One subsystem of EMBL GEMs Alkalimonas amylolytica CGMCC 1 3430, a genome-scale metabolic model of Alkalimonas amylolytica CGMCC 1 3430: 187 reactions and 20 genes (part 1 of 2).
The model file names no subsystems; reactions are grouped by the subsystem or pathway that their identifiers have in BiGG, VMH, KEGG or MetaCyc, so a group may be only a fragment of its pathway.

1. Acyl-(acyl carrier protein):phosphate acyltransferase (C12:0)
   Dodecanoyl-ACP (n-C12:0ACP) + H+ + Phosphate -> Acyl carrier protein + Dodecanoly-phosphate (n-C12:0)  (cytosol)
   Genes: WP_091340984.1 and WP_091341110.1

2. Acyl-phosphate:glycerol-3-phosphate acyltransferase (C12:0)
   Dodecanoly-phosphate (n-C12:0) + Glycerol 3-phosphate -> 1-dodecanoyl-sn-glycerol 3-phosphate + H+ + Phosphate  (cytosol)
   Genes: WP_091338495.1

3. 1-tetradecanoyl-sn-glycerol 3-phosphate O-acyltransferase (n-C12:0), EC 2.3.1.51
   1-dodecanoyl-sn-glycerol 3-phosphate + Dodecanoyl-ACP (n-C12:0ACP) -> Acyl carrier protein + 1,2-didodecanoyl-sn-glycerol 3-phosphate  (cytosol)
   Genes: WP_091338395.1

4. CDP-diacylglycerol synthetase (n-C12:0), EC 2.7.7.41
   CTP + H+ + 1,2-didodecanoyl-sn-glycerol 3-phosphate -> CDP-1,2-didodecanoylglycerol + Diphosphate  (cytosol)
   Genes: WP_091344647.1

5. Phosphatidylglycerol synthase (n-C12:0), EC 2.7.8.5
   CDP-1,2-didodecanoylglycerol + Glycerol 3-phosphate -> CMP + H+ + Phosphatidylglycerophosphate (didodecanoyl, n-C12:0)  (cytosol)
   Genes: WP_091340557.1

6. Phosphatidylglycerol phosphate phosphatase (n-C14:0), EC 3.1.3.27
   H2O + Phosphatidylglycerophosphate (didodecanoyl, n-C12:0) -> Phosphatidylglycerol (didodecanoyl, n-C12:0) + Phosphate  (cytosol)
   Genes: WP_091344397.1

7. Phosphatidylserine syntase (n-C12:0), EC 2.7.8.8
   CDP-1,2-didodecanoylglycerol + L-Serine -> CMP + H+ + Phosphatidylserine (didodecanoyl, n-C12:0)  (cytosol)
   Genes: WP_091337852.1

8. Phosphatidylserine decarboxylase (n-C12:0), EC 4.1.1.65
   H+ + Phosphatidylserine (didodecanoyl, n-C12:0) -> CO2 + Phosphatidylethanolamine (didodecanoyl, n-C12:0)  (cytosol)
   Genes: WP_091339006.1

9. Phosphatidate phosphatase (n-C12:0)
   H2O + 1,2-didodecanoyl-sn-glycerol 3-phosphate -> 1,2-Diacyl-sn-glycerol (didodecanoyl, n-C12:0) + Phosphate  (cytosol)

10. Diacylglycerol kinase (n-C12:0)
   1,2-Diacyl-sn-glycerol (didodecanoyl, n-C12:0) + ATP -> ADP + H+ + 1,2-didodecanoyl-sn-glycerol 3-phosphate  (cytosol)
   Genes: WP_091339353.1

11. Acylphosphatase (C12:0)
   Dodecanoly-phosphate (n-C12:0) + H2O -> Dodecanoate (n-C12:0) + 2 H+ + Phosphate  (cytosol)
   Genes: WP_091339066.1

12. Acyl-(acyl carrier protein):phosphate acyltransferase (C14:0)
   H+ + Myristoyl-ACP (n-C14:0ACP) + Phosphate -> Acyl carrier protein + Tetradecanoyl-phosphate (n-C14:0)  (cytosol)
   Genes: WP_091340984.1 and WP_091341110.1

13. Acyl-phosphate:glycerol-3-phosphate acyltransferase (C14:0)
   Glycerol 3-phosphate + Tetradecanoyl-phosphate (n-C14:0) -> 1-tetradecanoyl-sn-glycerol 3-phosphate + H+ + Phosphate  (cytosol)
   Genes: WP_091338495.1

14. 1-tetradecanoyl-sn-glycerol 3-phosphate O-acyltransferase (n-C14:0), EC 2.3.1.51
   1-tetradecanoyl-sn-glycerol 3-phosphate + Myristoyl-ACP (n-C14:0ACP) -> Acyl carrier protein + 1,2-ditetradecanoyl-sn-glycerol 3-phosphate  (cytosol)
   Genes: WP_091338395.1

15. CDP-diacylglycerol synthetase (n-C14:0), EC 2.7.7.41
   CTP + H+ + 1,2-ditetradecanoyl-sn-glycerol 3-phosphate -> CDP-1,2-ditetradecanoylglycerol + Diphosphate  (cytosol)
   Genes: WP_091344647.1

16. Phosphatidylglycerol synthase (n-C14:0)
   CDP-1,2-ditetradecanoylglycerol + Glycerol 3-phosphate -> CMP + H+ + Phosphatidylglycerophosphate (ditetradecanoyl, n-C14:0)  (cytosol)
   Genes: WP_091340557.1

17. Phosphatidylglycerol phosphate phosphatase (n-C14:0)
   H2O + Phosphatidylglycerophosphate (ditetradecanoyl, n-C14:0) -> Phosphatidylglycerol (ditetradecanoyl, n-C14:0) + Phosphate  (cytosol)
   Genes: WP_091344397.1

18. Phosphatidylserine syntase (n-C14:0)
   CDP-1,2-ditetradecanoylglycerol + L-Serine -> CMP + H+ + Phosphatidylserine (ditetradecanoyl, n-C14:0)  (cytosol)

19. Phosphatidylserine decarboxylase (n-C14:0)
   H+ + Phosphatidylserine (ditetradecanoyl, n-C14:0) -> CO2 + Phosphatidylethanolamine (ditetradecanoyl, n-C14:0)  (cytosol)
   Genes: WP_091339006.1

20. Phosphatidate phosphatase (n-C14:0)
   H2O + 1,2-ditetradecanoyl-sn-glycerol 3-phosphate -> 1,2-Diacyl-sn-glycerol (ditetradecanoyl, n-C14:0) + Phosphate  (cytosol)

21. Diacylglycerol kinase (n-C14:0)
   1,2-Diacyl-sn-glycerol (ditetradecanoyl, n-C14:0) + ATP -> ADP + H+ + 1,2-ditetradecanoyl-sn-glycerol 3-phosphate  (cytosol)
   Genes: WP_091339353.1

22. Acylphosphatase (C14:0)
   H2O + Tetradecanoyl-phosphate (n-C14:0) -> 2 H+ + Phosphate + Tetradecanoate (n-C14:0)  (cytosol)
   Genes: WP_091339066.1

23. Acyl-(acyl carrier protein):phosphate acyltransferase (C14:1)
   H+ + Phosphate + Cis-tetradec-7-enoyl-[acyl-carrier protein] (n-C14:1) -> Acyl carrier protein + Tetradecanoyl-phosphate (n-C14:1)  (cytosol)
   Genes: WP_091340984.1 and WP_091341110.1

24. Acyl-phosphate:glycerol-3-phosphate acyltransferase (C14:1)
   Glycerol 3-phosphate + Tetradecanoyl-phosphate (n-C14:1) -> 1-tetradec-7-enoyl-sn-glycerol 3-phosphate + H+ + Phosphate  (cytosol)
   Genes: WP_091338495.1

25. 1-tetradec-7-enoyl-sn-glycerol 3-phosphate O-acyltransferase (n-C14:1), EC 2.3.1.51
   1-tetradec-7-enoyl-sn-glycerol 3-phosphate + Cis-tetradec-7-enoyl-[acyl-carrier protein] (n-C14:1) -> Acyl carrier protein + 1,2-ditetradec-7-enoyl-sn-glycerol 3-phosphate  (cytosol)
   Genes: WP_091338395.1

26. CDP-diacylglycerol synthetase (n-C14:1), EC 2.7.7.41
   CTP + H+ + 1,2-ditetradec-7-enoyl-sn-glycerol 3-phosphate -> CDP-1,2-ditetradec-7-enoylglycerol + Diphosphate  (cytosol)
   Genes: WP_091344647.1

27. Phosphatidylglycerol synthase (n-C14:1)
   CDP-1,2-ditetradec-7-enoylglycerol + Glycerol 3-phosphate -> CMP + H+ + Phosphatidylglycerophosphate (ditetradec-7-enoyl, n-C14:1)  (cytosol)
   Genes: WP_091340557.1

28. Phosphatidylglycerol phosphate phosphatase (n-C14:1)
   H2O + Phosphatidylglycerophosphate (ditetradec-7-enoyl, n-C14:1) -> Phosphatidylglycerol (ditetradec-7-enoyl, n-C14:1) + Phosphate  (cytosol)
   Genes: WP_091344397.1

29. Phosphatidylserine syntase (n-C14:1)
   CDP-1,2-ditetradec-7-enoylglycerol + L-Serine -> CMP + H+ + Phosphatidylserine (ditetradec-7-enoyl, n-C14:1)  (cytosol)

30. Phosphatidylserine decarboxylase (n-C14:1)
   H+ + Phosphatidylserine (ditetradec-7-enoyl, n-C14:1) -> CO2 + Phosphatidylethanolamine (ditetradec-7-enoyl, n-C14:1)  (cytosol)
   Genes: WP_091339006.1

31. Phosphatidate phosphatase (n-C14:1)
   H2O + 1,2-ditetradec-7-enoyl-sn-glycerol 3-phosphate -> 1,2-Diacyl-sn-glycerol (ditetradec-7-enoyl, n-C14:1) + Phosphate  (cytosol)

32. Diacylglycerol kinase (n-C14:1)
   1,2-Diacyl-sn-glycerol (ditetradec-7-enoyl, n-C14:1) + ATP -> ADP + H+ + 1,2-ditetradec-7-enoyl-sn-glycerol 3-phosphate  (cytosol)
   Genes: WP_091339353.1

33. Acylphosphatase (C14:1)
   H2O + Tetradecanoyl-phosphate (n-C14:1) -> 2 H+ + Phosphate + Tetradecenoate (n-C14:1)  (cytosol)
   Genes: WP_091339066.1

34. Acyl-(acyl carrier protein):phosphate acyltransferase (C16:0)
   H+ + Palmitoyl-ACP (n-C16:0ACP) + Phosphate -> Acyl carrier protein + Hexadecanoyl-phosphate (n-C16:0)  (cytosol)
   Genes: WP_091340984.1 and WP_091341110.1

35. Acyl-phosphate:glycerol-3-phosphate acyltransferase (C16:0)
   Glycerol 3-phosphate + Hexadecanoyl-phosphate (n-C16:0) -> 1-hexadecanoyl-sn-glycerol 3-phosphate + H+ + Phosphate  (cytosol)
   Genes: WP_091338495.1

36. 1-hexadecanoyl-sn-glycerol 3-phosphate O-acyltransferase (n-C16:0), EC 2.3.1.51
   1-hexadecanoyl-sn-glycerol 3-phosphate + Palmitoyl-ACP (n-C16:0ACP) -> Acyl carrier protein + 1,2-dihexadecanoyl-sn-glycerol 3-phosphate  (cytosol)
   Genes: WP_091338395.1

37. CDP-diacylglycerol synthetase (n-C16:0), EC 2.7.7.41
   CTP + H+ + 1,2-dihexadecanoyl-sn-glycerol 3-phosphate -> CDP-1,2-dihexadecanoylglycerol + Diphosphate  (cytosol)
   Genes: WP_091344647.1

38. CDPPT160
   CDP-1,2-dihexadecanoylglycerol + Myo-Inositol -> CMP + H+ + Phosphatidyl 1D myo inositol  (cytosol)

39. Phosphatidylglycerol synthase (n-C16:0), EC 2.7.8.5
   CDP-1,2-dihexadecanoylglycerol + Glycerol 3-phosphate -> CMP + H+ + Phosphatidylglycerophosphate (dihexadecanoyl, n-C16:0)  (cytosol)
   Genes: WP_091340557.1

40. Phosphatidylglycerol phosphate phosphatase (n-C16:0), EC 3.1.3.27
   H2O + Phosphatidylglycerophosphate (dihexadecanoyl, n-C16:0) -> Phosphatidylglycerol (dihexadecanoyl, n-C16:0) + Phosphate  (cytosol)
   Genes: WP_091344397.1

41. Phosphatidylserine syntase (n-C16:0), EC 2.7.8.8
   CDP-1,2-dihexadecanoylglycerol + L-Serine -> CMP + H+ + Phosphatidylserine (dihexadecanoyl, n-C16:0)  (cytosol)
   Genes: WP_091337852.1

42. Phosphatidylserine decarboxylase (n-C16:0), EC 4.1.1.65
   H+ + Phosphatidylserine (dihexadecanoyl, n-C16:0) -> CO2 + Phosphatidylethanolamine (dihexadecanoyl, n-C16:0)  (cytosol)
   Genes: WP_091339006.1

43. Acylphosphatase (C16:0)
   H2O + Hexadecanoyl-phosphate (n-C16:0) -> 2 H+ + Hexadecanoate (n-C16:0) + Phosphate  (cytosol)
   Genes: WP_091339066.1

44. Acyl-(acyl carrier protein):phosphate acyltransferase (C16:1)
   H+ + Cis-hexadec-9-enoyl-[acyl-carrier protein] (n-C16:1) + Phosphate -> Acyl carrier protein + Hexadecanoyl-phosphate (n-C16:1)  (cytosol)
   Genes: WP_091340984.1 and WP_091341110.1

45. Acyl-phosphate:glycerol-3-phosphate acyltransferase (C16:1)
   Glycerol 3-phosphate + Hexadecanoyl-phosphate (n-C16:1) -> 1-hexadec-9-enoyl-sn-glycerol 3-phosphate + H+ + Phosphate  (cytosol)
   Genes: WP_091338495.1

46. 1-hexadec-7-enoyl-sn-glycerol 3-phosphate O-acyltransferase (n-C16:1), EC 2.3.1.51
   1-hexadec-9-enoyl-sn-glycerol 3-phosphate + Cis-hexadec-9-enoyl-[acyl-carrier protein] (n-C16:1) -> Acyl carrier protein + 1,2-dihexadec-9-enoyl-sn-glycerol 3-phosphate  (cytosol)
   Genes: WP_091338395.1

47. CDP-diacylglycerol synthetase (n-C16:1), EC 2.7.7.41
   CTP + H+ + 1,2-dihexadec-9-enoyl-sn-glycerol 3-phosphate -> CDP-1,2-dihexadec-9-enoylglycerol + Diphosphate  (cytosol)
   Genes: WP_091344647.1

48. Phosphatidylglycerol synthase (n-C16:1), EC 2.7.8.5
   CDP-1,2-dihexadec-9-enoylglycerol + Glycerol 3-phosphate -> CMP + H+ + Phosphatidylglycerophosphate (dihexadec-9-enoyl, n-C16:1)  (cytosol)
   Genes: WP_091340557.1

49. Phosphatidylglycerol phosphate phosphatase (n-C16:1), EC 3.1.3.27
   H2O + Phosphatidylglycerophosphate (dihexadec-9-enoyl, n-C16:1) -> Phosphatidylglycerol (dihexadec-9-enoyl, n-C16:1) + Phosphate  (cytosol)
   Genes: WP_091344397.1

50. Phosphatidylserine syntase (n-C16:1), EC 2.7.8.8
   CDP-1,2-dihexadec-9-enoylglycerol + L-Serine -> CMP + H+ + Phosphatidylserine (dihexadec-9-enoyl, n-C16:1)  (cytosol)
   Genes: WP_091337852.1

51. Phosphatidylserine decarboxylase (n-C16:1), EC 4.1.1.65
   H+ + Phosphatidylserine (dihexadec-9-enoyl, n-C16:1) -> CO2 + Phosphatidylethanolamine (dihexadec-9enoyl, n-C16:1)  (cytosol)
   Genes: WP_091339006.1

52. Phosphatidate phosphatase (n-C16:1)
   H2O + 1,2-dihexadec-9-enoyl-sn-glycerol 3-phosphate -> 1,2-Diacyl-sn-glycerol (dihexadec-9-enoyl, n-C16:1) + Phosphate  (cytosol)

53. Diacylglycerol kinase (n-C16:1)
   1,2-Diacyl-sn-glycerol (dihexadec-9-enoyl, n-C16:1) + ATP -> ADP + H+ + 1,2-dihexadec-9-enoyl-sn-glycerol 3-phosphate  (cytosol)
   Genes: WP_091339353.1

54. Acylphosphatase (C16:1)
   H2O + Hexadecanoyl-phosphate (n-C16:1) -> 2 H+ + Hexadecenoate (n-C16:1) + Phosphate  (cytosol)
   Genes: WP_091339066.1

55. Acyl-(acyl carrier protein):phosphate acyltransferase (C18:0)
   H+ + Octadecanoyl-ACP (n-C18:0ACP) + Phosphate -> Acyl carrier protein + Octadecanoyl-phosphate (n-C18:0)  (cytosol)
   Genes: WP_091340984.1 and WP_091341110.1

56. Acyl-phosphate:glycerol-3-phosphate acyltransferase (C18:0)
   Glycerol 3-phosphate + Octadecanoyl-phosphate (n-C18:0) -> 1-octadecanoyl-sn-glycerol 3-phosphate + H+ + Phosphate  (cytosol)
   Genes: WP_091338495.1

57. 1-octadecanoyl-sn-glycerol 3-phosphate O-acyltransferase (n-C18:0), EC 2.3.1.51
   1-octadecanoyl-sn-glycerol 3-phosphate + Octadecanoyl-ACP (n-C18:0ACP) -> Acyl carrier protein + 1,2-dioctadecanoyl-sn-glycerol 3-phosphate  (cytosol)
   Genes: WP_091338395.1

58. CDP-diacylglycerol synthetase (n-C18:0), EC 2.7.7.41
   CTP + H+ + 1,2-dioctadecanoyl-sn-glycerol 3-phosphate -> CDP-1,2-dioctadecanoylglycerol + Diphosphate  (cytosol)
   Genes: WP_091344647.1

59. Phosphatidylglycerol synthase (n-C18:0), EC 2.7.8.5
   CDP-1,2-dioctadecanoylglycerol + Glycerol 3-phosphate -> CMP + H+ + Phosphatidylglycerophosphate (dioctadecanoyl, n-C18:0)  (cytosol)
   Genes: WP_091340557.1

60. Phosphatidylglycerol phosphate phosphatase (n-C18:0), EC 3.1.3.27
   H2O + Phosphatidylglycerophosphate (dioctadecanoyl, n-C18:0) -> Phosphatidylglycerol (dioctadecanoyl, n-C18:0) + Phosphate  (cytosol)
   Genes: WP_091344397.1

61. Phosphatidylserine syntase (n-C18:0), EC 2.7.8.8
   CDP-1,2-dioctadecanoylglycerol + L-Serine -> CMP + H+ + Phosphatidylserine (dioctadecanoyl, n-C18:0)  (cytosol)
   Genes: WP_091337852.1

62. Phosphatidylserine decarboxylase (n-C18:0), EC 4.1.1.65
   H+ + Phosphatidylserine (dioctadecanoyl, n-C18:0) -> CO2 + Phosphatidylethanolamine (dioctadecanoyl, n-C18:0)  (cytosol)
   Genes: WP_091339006.1

63. Phosphatidate phosphatase (n-C18:0)
   H2O + 1,2-dioctadecanoyl-sn-glycerol 3-phosphate -> 1,2-Diacyl-sn-glycerol (dioctadecanoyl, n-C18:0) + Phosphate  (cytosol)

64. Diacylglycerol kinase (n-C18:0)
   1,2-Diacyl-sn-glycerol (dioctadecanoyl, n-C18:0) + ATP -> ADP + H+ + 1,2-dioctadecanoyl-sn-glycerol 3-phosphate  (cytosol)
   Genes: WP_091339353.1

65. Acylphosphatase (C18:0)
   H2O + Octadecanoyl-phosphate (n-C18:0) -> 2 H+ + Octadecanoate (n-C18:0) + Phosphate  (cytosol)
   Genes: WP_091339066.1

66. Acyl-(acyl carrier protein):phosphate acyltransferase (C18:1)
   H+ + Cis-octadec-11-enoyl-[acyl-carrier protein] (n-C18:1) + Phosphate -> Acyl carrier protein + Octadecanoyl-phosphate (n-C18:1)  (cytosol)
   Genes: WP_091340984.1 and WP_091341110.1

67. Acyl-phosphate:glycerol-3-phosphate acyltransferase (C18:1)
   Glycerol 3-phosphate + Octadecanoyl-phosphate (n-C18:1) -> 1-octadec-11-enoyl-sn-glycerol 3-phosphate + H+ + Phosphate  (cytosol)
   Genes: WP_091338495.1

68. 1-octadec-7-enoyl-sn-glycerol 3-phosphate O-acyltransferase (n-C18:1), EC 2.3.1.51
   1-octadec-11-enoyl-sn-glycerol 3-phosphate + Cis-octadec-11-enoyl-[acyl-carrier protein] (n-C18:1) -> Acyl carrier protein + 1,2-dioctadec-11-enoyl-sn-glycerol 3-phosphate  (cytosol)
   Genes: WP_091338395.1

69. CDP-diacylglycerol synthetase (n-C18:1), EC 2.7.7.41
   CTP + H+ + 1,2-dioctadec-11-enoyl-sn-glycerol 3-phosphate -> CDP-1,2-dioctadec-11-enoylglycerol + Diphosphate  (cytosol)
   Genes: WP_091344647.1

70. Phosphatidylglycerol synthase (n-C18:1), EC 2.7.8.5
   CDP-1,2-dioctadec-11-enoylglycerol + Glycerol 3-phosphate -> CMP + H+ + Phosphatidylglycerophosphate (dioctadec-11-enoyl, n-C18:1)  (cytosol)
   Genes: WP_091340557.1

71. Phosphatidylglycerol phosphate phosphatase (n-C18:1), EC 3.1.3.27
   H2O + Phosphatidylglycerophosphate (dioctadec-11-enoyl, n-C18:1) -> Phosphatidylglycerol (dioctadec-11-enoyl, n-C18:1) + Phosphate  (cytosol)
   Genes: WP_091344397.1

72. Phosphatidylserine syntase (n-C18:1), EC 2.7.8.8
   CDP-1,2-dioctadec-11-enoylglycerol + L-Serine -> CMP + H+ + Phosphatidylserine (dioctadec-11-enoyl, n-C18:1)  (cytosol)
   Genes: WP_091337852.1

73. Phosphatidylserine decarboxylase (n-C18:1), EC 4.1.1.65
   H+ + Phosphatidylserine (dioctadec-11-enoyl, n-C18:1) -> CO2 + Phosphatidylethanolamine (dioctadec-11-enoyl, n-C18:1)  (cytosol)
   Genes: WP_091339006.1

74. Phosphatidate phosphatase (n-C18:1)
   H2O + 1,2-dioctadec-11-enoyl-sn-glycerol 3-phosphate -> 1,2-Diacyl-sn-glycerol (dioctadec-11-enoyl, n-C18:1) + Phosphate  (cytosol)

75. Diacylglycerol kinase (n-C18:1)
   1,2-Diacyl-sn-glycerol (dioctadec-11-enoyl, n-C18:1) + ATP -> ADP + H+ + 1,2-dioctadec-11-enoyl-sn-glycerol 3-phosphate  (cytosol)
   Genes: WP_091339353.1

76. Acylphosphatase (C18:1)
   H2O + Octadecanoyl-phosphate (n-C18:1) -> 2 H+ + Octadecenoate (n-C18:1) + Phosphate  (cytosol)
   Genes: WP_091339066.1

77. Diacylglycerol kinase (n-C16:0), EC 2.7.1.107
   1,2-Diacyl-sn-glycerol (dihexadecanoyl, n-C16:0) + ATP -> ADP + H+ + 1,2-dihexadecanoyl-sn-glycerol 3-phosphate  (cytosol)
   Genes: WP_091339353.1

78. Lysophospholipase L2 (2-acylglycerophosphotidate, n-C12:0), EC 3.1.1.5
   2-dodecanoyl-sn-glycerol 3-phosphate + H2O -> Dodecanoate (n-C12:0) + Glycerol 3-phosphate + 2 H+  (cytosol)
   Genes: WP_091338911.1

79. Glycerol-3-phosphate acyltransferase (C12:0), EC 2.3.1.15
   Dodecanoyl-ACP (n-C12:0ACP) + Glycerol 3-phosphate -> 1-dodecanoyl-sn-glycerol 3-phosphate + Acyl carrier protein  (cytosol)
   Genes: WP_091344003.1 or (WP_091340984.1 and WP_091344003.1)

80. Glycerol-3-phosphate acyltransferase (C14:0), EC 2.3.1.15
   Glycerol 3-phosphate + Myristoyl-ACP (n-C14:0ACP) -> 1-tetradecanoyl-sn-glycerol 3-phosphate + Acyl carrier protein  (cytosol)
   Genes: WP_091344003.1 or (WP_091340984.1 and WP_091344003.1)

81. Glycerol-3-phosphate acyltransferase (C14:1), EC 2.3.1.15
   Glycerol 3-phosphate + Cis-tetradec-7-enoyl-[acyl-carrier protein] (n-C14:1) -> 1-tetradec-7-enoyl-sn-glycerol 3-phosphate + Acyl carrier protein  (cytosol)
   Genes: WP_091344003.1 or (WP_091340984.1 and WP_091344003.1)

82. Glycerol-3-phosphate acyltransferase (C16:0), EC 2.3.1.15
   Glycerol 3-phosphate + Palmitoyl-ACP (n-C16:0ACP) -> 1-hexadecanoyl-sn-glycerol 3-phosphate + Acyl carrier protein  (cytosol)
   Genes: WP_091342029.1 or WP_091344003.1 or (WP_091340984.1 and WP_091344003.1)

83. Glycerol-3-phosphate acyltransferase (C16:1), EC 2.3.1.15
   Glycerol 3-phosphate + Cis-hexadec-9-enoyl-[acyl-carrier protein] (n-C16:1) -> 1-hexadec-9-enoyl-sn-glycerol 3-phosphate + Acyl carrier protein  (cytosol)
   Genes: WP_091342029.1 or WP_091344003.1 or (WP_091340984.1 and WP_091344003.1)

84. Glycerol-3-phosphate acyltransferase (C18:0), EC 2.3.1.15
   Glycerol 3-phosphate + Octadecanoyl-ACP (n-C18:0ACP) -> 1-octadecanoyl-sn-glycerol 3-phosphate + Acyl carrier protein  (cytosol)
   Genes: WP_091342029.1 or WP_091344003.1 or (WP_091340984.1 and WP_091344003.1)

85. Glycerol-3-phosphate acyltransferase (C18:1), EC 2.3.1.15
   Glycerol 3-phosphate + Cis-octadec-11-enoyl-[acyl-carrier protein] (n-C18:1) -> 1-octadec-11-enoyl-sn-glycerol 3-phosphate + Acyl carrier protein  (cytosol)
   Genes: WP_091342029.1 or WP_091344003.1 or (WP_091340984.1 and WP_091344003.1)

86. Lysophospholipase L2 (2-acylglycerophosphotidate, n-C14:0), EC 3.1.1.5
   2-tetradecanoyl-sn-glycerol 3-phosphate + H2O -> Glycerol 3-phosphate + 2 H+ + Tetradecanoate (n-C14:0)  (cytosol)
   Genes: WP_091338911.1

87. Lysophospholipase L2 (2-acylglycerophosphotidate, n-C14:1), EC 3.1.1.5
   2-tetradec-7-enoyl-sn-glycerol 3-phosphate + H2O -> Glycerol 3-phosphate + 2 H+ + Tetradecenoate (n-C14:1)  (cytosol)
   Genes: WP_091338911.1

88. Lysophospholipase L2 (2-acylglycerophosphotidate, n-C16:0), EC 3.1.1.5
   2-hexadecanoyl-sn-glycerol 3-phosphate + H2O -> Glycerol 3-phosphate + 2 H+ + Hexadecanoate (n-C16:0)  (cytosol)
   Genes: WP_091338911.1

89. Lysophospholipase L2 (2-acylglycerophosphotidate, n-C16:1)
   2-hexadec-9-enoyl-sn-glycerol 3-phosphate + H2O -> Glycerol 3-phosphate + 2 H+ + Hexadecenoate (n-C16:1)  (cytosol)
   Genes: WP_091338911.1

90. Lysophospholipase L2 (2-acylglycerophosphotidate, n-C18:0), EC 3.1.1.5
   2-octadecanoyl-sn-glycerol 3-phosphate + H2O -> Glycerol 3-phosphate + 2 H+ + Octadecanoate (n-C18:0)  (cytosol)
   Genes: WP_091338911.1

91. Lysophospholipase L2 (2-acylglycerophosphotidate, n-C18:1)
   2-octadec-11-enoyl-sn-glycerol 3-phosphate + H2O -> Glycerol 3-phosphate + 2 H+ + Octadecenoate (n-C18:1)  (cytosol)
   Genes: WP_091338911.1

92. Lysophospholipase L2 (2-acylglycerophosphoethanolamine, n-C12:0)
   2-Acyl-sn-glycero-3-phosphoethanolamine (n-C12:0) + H2O -> Dodecanoate (n-C12:0) + Sn-Glycero-3-phosphoethanolamine + H+  (cytosol)
   Genes: WP_091338911.1

93. Glycerophosphodiester phosphodiesterase (Glycerophosphoethanolamine), EC 3.1.4.46
   Sn-Glycero-3-phosphoethanolamine + H2O -> Ethanolamine + Glycerol 3-phosphate + H+  (cytosol)
   Genes: WP_091339009.1 or WP_091339784.1 or WP_091340835.1

94. Lysophospholipase L2 (2-acylglycerophosphoethanolamine, n-C14:0)
   2-Acyl-sn-glycero-3-phosphoethanolamine (n-C14:0) + H2O -> Sn-Glycero-3-phosphoethanolamine + H+ + Tetradecanoate (n-C14:0)  (cytosol)
   Genes: WP_091338911.1

95. Lysophospholipase L2 (2-acylglycerophosphoethanolamine, n-C14:1)
   2-Acyl-sn-glycero-3-phosphoethanolamine (n-C14:1) + H2O -> Sn-Glycero-3-phosphoethanolamine + H+ + Tetradecenoate (n-C14:1)  (cytosol)
   Genes: WP_091338911.1

96. Lysophospholipase L2 (2-acylglycerophosphoethanolamine, n-C16:0), EC 3.1.1.5
   2-Acyl-sn-glycero-3-phosphoethanolamine (n-C16:0) + H2O -> Sn-Glycero-3-phosphoethanolamine + H+ + Hexadecanoate (n-C16:0)  (cytosol)
   Genes: WP_091338911.1

97. Lysophospholipase L2 (2-acylglycerophosphoethanolamine, n-C16:1)
   2-Acyl-sn-glycero-3-phosphoethanolamine (n-C16:1) + H2O -> Sn-Glycero-3-phosphoethanolamine + H+ + Hexadecenoate (n-C16:1)  (cytosol)
   Genes: WP_091338911.1

98. Lysophospholipase L2 (2-acylglycerophosphoethanolamine, n-C18:0), EC 3.1.1.5
   2-Acyl-sn-glycero-3-phosphoethanolamine (n-C18:0) + H2O -> Sn-Glycero-3-phosphoethanolamine + H+ + Octadecanoate (n-C18:0)  (cytosol)
   Genes: WP_091338911.1

Subsystem: Glycerophospholipid metabolism